Fatty Acid Degradation in Microbacterium luticocti DSM 19459
Subsystem of EMBL GEMs Microbacterium luticocti DSM 19459, a genome-scale metabolic model of Microbacterium luticocti DSM 19459. It holds 3 reactions and 7 genes.
The model file names no subsystems; reactions are grouped by the subsystem or pathway that their identifiers have in BiGG, VMH, KEGG or MetaCyc, so a group may be only a fragment of its pathway.

reaction | equation | compartment | EC | gene rule | PMID
ACOAD1: Acyl-CoA dehydrogenase (butanoyl-CoA) | Crotonoyl-CoA + H+ + Nicotinamide adenine dinucleotide - reduced => Butanoyl-CoA + Nicotinamide adenine dinucleotide | cytosol | 1.3.99.2 | WP_029144901.1 or WP_029145045.1 or WP_029145994.1 | -
ACOAD2: Acyl-CoA dehydrogenase (hexanoyl-CoA) | H+ + Trans-Hex-2-enoyl-CoA + Nicotinamide adenine dinucleotide - reduced => Hexanoyl-CoA (n-C6:0CoA) + Nicotinamide adenine dinucleotide | cytosol | 1.3.1.44 | WP_029144901.1 or WP_029145994.1 | -
FACOAL140: Fatty acid  CoA ligase  tetradecanoate | ATP + Coenzyme A + Tetradecanoate (n-C14:0) => AMP + Diphosphate + Tetradecanoyl-CoA (n-C14:0CoA) | cytosol | - | WP_029145031.1 or WP_029145358.1 or WP_029145992.1 or WP_036284775.1 | -